A KEGG organism pathway
Organism: Pseudomonas hygromyciniae (Prokaryotes > Bacteria > other Gammaproteobacteria > Pseudomonas)
Projected from a reference pathway through KEGG orthologs, so not all of it need apply to this organism.
Only part of this genome's gene assignments is listed here.

[Genes]
  xthA (JTY93_16000): exodeoxyribonuclease III [K01142; EC 3.1.11.2]
  crc (JTY93_26750): exodeoxyribonuclease III [K01142; EC 3.1.11.2]
  ligA (JTY93_18380): DNA ligase (NAD+) [K01972; EC 6.5.1.2]
  ligB (JTY93_25320): DNA ligase (NAD+) [K01972; EC 6.5.1.2]
  polA (JTY93_00390): DNA polymerase I [K02335; EC 2.7.7.7]
  mutY (JTY93_01440): A/G-specific adenine glycosylase [K03575; EC 3.2.2.31]
  ung (JTY93_06500): uracil-DNA glycosylase [K03648; EC 3.2.2.27]
  mug (JTY93_17840): double-stranded uracil-DNA glycosylase [K03649; EC 3.2.2.28]
  recJ (JTY93_05445): single-stranded-DNA-specific exonuclease [K07462; EC 3.1.-.-]
  mutM (JTY93_25725): formamidopyrimidine-DNA glycosylase [K10563; EC 3.2.2.23, 4.2.99.18]
  nth (JTY93_21040): endonuclease III [K10773; EC 3.2.2.-, 4.2.99.18]

Name of this pathway: Base excision repair - Pseudomonas hygromyciniae
KEGG pathway phyg03410
Class: Genetic Information Processing > Replication and repair
